Multi-process regulation > SnRK1-kinase regulatory system > SnRK1 protein kinase complex > regulatory subunit betagamma
Medicago truncatula, MapMan bin assignment (PLAZA 5.0)

Identifier: 27.3.1.4
Parent bin: Multi-process regulation > SnRK1-kinase regulatory system > SnRK1 protein kinase complex

Genes assigned to this bin (4):
- Medtr0392s0010
- Medtr1g083050
- Medtr4g119400
- Medtr7g113330
